Organism: Calamus simplicifolius
Source: MapMan bin assignment (PLAZA 5.0)

Genes assigned to this bin (11):
CALSI_Maker00025106, CALSI_Maker00002365, CALSI_Maker00046144, CALSI_Maker00041086, CALSI_Maker00043764, CALSI_Maker00035222, CALSI_Maker00046147, CALSI_Maker00025101, CALSI_Maker00026181, CALSI_Maker00039299, CALSI_Maker00015514

MapMan bin: Vesicle trafficking > post-Golgi trafficking > vacuolar protein sorting > lytic vacuole sorting receptor (VSR)
Identifier: 22.3.3.1
Parent bin: Vesicle trafficking > post-Golgi trafficking > vacuolar protein sorting
